Organism: Zhouia amylolytica AD3. Proteins placed by automatic annotation (unreviewed entries).

Sub-pathway: AMP from ADP
Step 1 of 1: adenylate kinase (EC 2.7.4.3). Genes: adk (P278_01340, W2URR4)
  AMP + ATP = 2 ADP [RHEA:12973]

Sub-pathway: AMP from adenine
Step 1 of 1: adenine phosphoribosyltransferase (EC 2.4.2.7). Genes: apt (P278_02490, W2US53)
  AMP + diphosphate = 5-phospho-alpha-D-ribose 1-diphosphate + adenine [RHEA:16609]

Pathway: AMP biosynthesis via salvage pathway (purine metabolism) in Zhouia amylolytica AD3.
